Non-phosphorylated Entner-Doudoroff pathway in Thermoanaerobacterium thermosaccharolyticum M0795

Genome GCF_000328545.1 (Clostridia); 3 of 11 orthologous groups present.

- GntF, Gluconate kinase (COG1070; EC 2.7.1.12): THETHE_RS02220 (WP_015310922.1, 492 aa), THETHE_RS09650 (WP_051020030.1, 334 aa), THETHE_RS10380 (WP_015312200.1, 509 aa), THETHE_RS11865 (WP_015312450.1, 494 aa), THETHE_RS12335 (WP_015312540.1, 500 aa)
  D-gluconate + ATP = 6-phospho-D-gluconate + ADP + H(+)
- Gad, Gluconate dehydratase (COG4948; EC 4.2.1.39): THETHE_RS09315 (WP_015312031.1, 381 aa)
  D-gluconate = 2-dehydro-3-deoxy-D-gluconate + H2O
- GarK, Glycerate 2-kinase (COG1929; EC 2.7.1.165): THETHE_RS12815 (WP_015312628.1, 378 aa)
  (R)-glycerate + ATP = (2R)-2-phosphoglycerate + ADP + H(+)
Not found in this genome: Gdh (COG1063), Gld (COG2303), Gnl (COG3386), GntK (COG3265), CutA (COG1529), CutB (COG1319), CutC (COG2080), GckA (COG2379)
